Terpenoid backbone biosynthesis - Acinetobacter yuyunsongii
KEGG pathway ayu00900
Organism: Acinetobacter yuyunsongii (Prokaryotes > Bacteria > other Gammaproteobacteria > Acinetobacter)
Derived from the reference map by orthology, which does not show that the pathway is active here.
Only part of this genome's gene assignments is listed here.
Class: Metabolism > Metabolism of terpenoids and polyketides

Terpenoids, also known as isoprenoids, are a large class of natural products consisting of isoprene (C5) units. There are two biosynthetic pathways, the mevalonate pathway and the non-mevalonate pathway or the MEP/DOXP pathway, for the terpenoid building blocks: isopentenyl diphosphate (IPP) and dimethylallyl diphosphate (DMAPP). The action of prenyltransferases then generates higher-order building blocks: geranyl diphosphate (GPP), farsenyl diphosphate (FPP), and geranylgeranyl diphosphate (GGPP), which are the precursors of monoterpenoids (C10), sesquiterpenoids (C15), and diterpenoids (C20), respectively. Condensation of these building blocks gives rise to the precursors of sterols (C30) and carotenoids (C40). The MEP/DOXP pathway is absent in higher animals and fungi, but in green plants the MEP/DOXP and mevalonate pathways co-exist in separate cellular compartments. The MEP/DOXP pathway, operating in the plastids, is responsible for the formation of essential oil monoterpenes and linalyl acetate, some sesquiterpenes, diterpenes, and carotenoids and phytol. The mevalonate pathway, operating in the cytosol, gives rise to triterpenes, sterols, and most sesquiterpenes.

## Reactions
- 2-C-Methyl-D-erythritol 2,4-cyclodiphosphate => 1-Hydroxy-2-methyl-2-butenyl 4-diphosphate. 2-C-Methyl-D-erythritol 2,4-cyclodiphosphate + 2 Reduced ferredoxin <=> 1-Hydroxy-2-methyl-2-butenyl 4-diphosphate + H2O + 2 Oxidized ferredoxin (R08689, EC 1.17.7.1). Catalysed by (E)-4-hydroxy-3-methylbut-2-enyl-diphosphate synthase: ispG (ABLB98_11200).
- 2-C-Methyl-D-erythritol 2,4-cyclodiphosphate => 1-Hydroxy-2-methyl-2-butenyl 4-diphosphate. 1-Hydroxy-2-methyl-2-butenyl 4-diphosphate + H2O + Oxidized flavodoxin <=> 2-C-Methyl-D-erythritol 2,4-cyclodiphosphate + Reduced flavodoxin (R10859, EC 1.17.7.3). Catalysed by (E)-4-hydroxy-3-methylbut-2-enyl-diphosphate synthase: ispG.
- trans,trans-Farnesyl diphosphate => di-trans,poly-cis-Undecaprenyl diphosphate. trans,trans-Farnesyl diphosphate + 8 Isopentenyl diphosphate <=> di-trans,poly-cis-Undecaprenyl diphosphate + 8 Diphosphate (R06447, EC 2.5.1.31). Catalysed by undecaprenyl diphosphate synthase: uppS (ABLB98_06880).
- trans,trans-Farnesyl diphosphate => all-trans-Octaprenyl diphosphate. trans,trans-Farnesyl diphosphate + 5 Isopentenyl diphosphate <=> all-trans-Octaprenyl diphosphate + 5 Diphosphate (R09248, EC 2.5.1.90). Catalysed by octaprenyl-diphosphate synthase: sdsA (ABLB98_10180).
